Pathway: Lysine biosynthesis - Chelatococcus sp. CO-6
KEGG pathway chel00300
Organism: Chelatococcus sp. CO-6 (Prokaryotes > Bacteria > Alphaproteobacteria > Chelatococcus)
The steps and any description are KEGG's general ones. This genome's genes are matched to them by orthology.
Class: Metabolism > Amino acid metabolism

[Lysine biosynthesis, succinyl-DAP pathway, aspartate => lysine (module M00016, complete in this genome)]
Step 1: L-Aspartate => 4-Phospho-L-aspartate. ATP + L-Aspartate <=> ADP + 4-Phospho-L-aspartate (R00480, EC 2.7.2.4). Catalysed by aspartate kinase: AL346_09660.
Step 2: 4-Phospho-L-aspartate => L-Aspartate 4-semialdehyde. L-Aspartate 4-semialdehyde + Orthophosphate + NADP+ <=> 4-Phospho-L-aspartate + NADPH + H+ (R02291, EC 1.2.1.11). Catalysed by aspartate-semialdehyde dehydrogenase: AL346_09805.
Step 3: L-Aspartate 4-semialdehyde => (2S,4S)-4-Hydroxy-2,3,4,5-tetrahydrodipicolinate. L-Aspartate 4-semialdehyde + Pyruvate <=> (2S,4S)-4-Hydroxy-2,3,4,5-tetrahydrodipicolinate + H2O (R10147, EC 4.3.3.7). Catalysed by 4-hydroxy-tetrahydrodipicolinate synthase: AL346_04915, AL346_08605, AL346_11335, AL346_14895, AL346_15915, AL346_15960, AL346_18265, AL346_20680, AL346_21005, AL346_21520, AL346_21680, AL346_23560.
Step 4: (2S,4S)-4-Hydroxy-2,3,4,5-tetrahydrodipicolinate => 2,3,4,5-Tetrahydrodipicolinate. 2,3,4,5-Tetrahydrodipicolinate + NAD+ + H2O <=> (2S,4S)-4-Hydroxy-2,3,4,5-tetrahydrodipicolinate + NADH + H+ (R04198, EC 1.17.1.8). Catalysed by 4-hydroxy-tetrahydrodipicolinate reductase: AL346_02365, AL346_06655. Alternatively: 2,3,4,5-Tetrahydrodipicolinate + NADP+ + H2O <=> (2S,4S)-4-Hydroxy-2,3,4,5-tetrahydrodipicolinate + NADPH + H+ (R04199, EC 1.17.1.8). Catalysed by 4-hydroxy-tetrahydrodipicolinate reductase: AL346_02365, AL346_06655.
Step 5: 2,3,4,5-Tetrahydrodipicolinate => N-Succinyl-2-L-amino-6-oxoheptanedioate. Succinyl-CoA + 2,3,4,5-Tetrahydrodipicolinate + H2O <=> CoA + N-Succinyl-2-L-amino-6-oxoheptanedioate (R04365, EC 2.3.1.117). Catalysed by 2,3,4,5-tetrahydropyridine-2,6-dicarboxylate N-succinyltransferase: AL346_05905.
Step 6: N-Succinyl-2-L-amino-6-oxoheptanedioate <=> N-Succinyl-LL-2,6-diaminoheptanedioate. N-Succinyl-LL-2,6-diaminoheptanedioate + 2-Oxoglutarate <=> N-Succinyl-2-L-amino-6-oxoheptanedioate + L-Glutamate (R04475, EC 2.6.1.17). Catalysed by acetylornithine/N-succinyldiaminopimelate aminotransferase: AL346_09315; N-succinyldiaminopimelate aminotransferase: AL346_03645.
Step 7: N-Succinyl-LL-2,6-diaminoheptanedioate => LL-2,6-Diaminoheptanedioate. N-Succinyl-LL-2,6-diaminoheptanedioate + H2O <=> Succinate + LL-2,6-Diaminoheptanedioate (R02734, EC 3.5.1.18). Catalysed by succinyl-diaminopimelate desuccinylase: AL346_05910, AL346_20330.
Step 8: LL-2,6-Diaminoheptanedioate <=> meso-2,6-Diaminoheptanedioate (R02735, EC 5.1.1.7). Catalysed by diaminopimelate epimerase: AL346_11690.
Step 9: meso-2,6-Diaminoheptanedioate => L-Lysine. meso-2,6-Diaminoheptanedioate <=> L-Lysine + CO2 (R00451, EC 4.1.1.20). Catalysed by diaminopimelate decarboxylase: AL346_12105.

[Further reactions]
* meso-2,6-Diaminoheptanedioate => UDP-N-acetylmuramoyl-L-alanyl-gamma-D-glutamyl-meso-2,6-diaminopimelate. ATP + UDP-N-acetylmuramoyl-L-alanyl-D-glutamate + meso-2,6-Diaminoheptanedioate <=> ADP + Orthophosphate + UDP-N-acetylmuramoyl-L-alanyl-gamma-D-glutamyl-meso-2,6-diaminopimelate (R02788, EC 6.3.2.13). Catalysed by UDP-N-acetylmuramoyl-L-alanyl-D-glutamate--2,6-diaminopimelate ligase: AL346_01865.
* UDP-N-acetylmuramoyl-L-alanyl-gamma-D-glutamyl-meso-2,6-diaminopimelate => UDP-N-acetylmuramoyl-L-alanyl-D-glutamyl-6-carboxy-L-lysyl-D-alanyl-D-alanine. ATP + UDP-N-acetylmuramoyl-L-alanyl-gamma-D-glutamyl-meso-2,6-diaminopimelate + D-Alanyl-D-alanine <=> ADP + Orthophosphate + UDP-N-acetylmuramoyl-L-alanyl-D-glutamyl-6-carboxy-L-lysyl-D-alanyl-D-alanine (R04617, EC 6.3.2.10). Catalysed by UDP-N-acetylmuramoyl-tripeptide--D-alanyl-D-alanine ligase: AL346_01860.
* L-Homoserine <=> L-Aspartate 4-semialdehyde. L-Homoserine + NAD+ <=> L-Aspartate 4-semialdehyde + NADH + H+ (R01773, EC 1.1.1.3). Catalysed by homoserine dehydrogenase: AL346_00320, AL346_05515.
* L-Homoserine <=> L-Aspartate 4-semialdehyde. L-Homoserine + NADP+ <=> L-Aspartate 4-semialdehyde + NADPH + H+ (R01775, EC 1.1.1.3). Catalysed by homoserine dehydrogenase: AL346_00320, AL346_05515.

[Modules complete in this genome]
* Lysine biosynthesis, succinyl-DAP pathway, aspartate => lysine (M00016)
